Organism: Frigoriglobus tundricola PL17, genome GCF_013128195.2 (Planctomycetota); 8 of 16 orthologous groups of one pathway present.

- RpoA, DNA-directed RNA polymerase, alpha subunit/40 kD subunit (COG0202): FTUN_RS17775 (WP_171472007.1, 335 aa), FTUN_RS19365 (WP_171472285.1, 460 aa), FTUN_RS21835 (WP_193376950.1, 328 aa)
- RpoB, DNA-directed RNA polymerase, beta subunit/140 kD subunit (COG0085): FTUN_RS32590 (WP_171474571.1, 1251 aa)
- RpoC, DNA-directed RNA polymerase, beta' subunit/160 kD subunit (COG0086): FTUN_RS32595 (WP_171474572.1, 1470 aa)
- RpoD, DNA-directed RNA polymerase, sigma subunit (sigma70/sigma32) (COG0568): FTUN_RS04950 (WP_171469768.1, 271 aa), FTUN_RS07490 (WP_171470212.1, 335 aa), FTUN_RS08820 (WP_171470443.1, 552 aa), FTUN_RS21885 (WP_171472708.1, 278 aa), FTUN_RS24625 (WP_171473197.1, 566 aa), FTUN_RS24880 (WP_171473243.1, 521 aa)
- RpoE, DNA-directed RNA polymerase specialized sigma subunit, sigma24 family (COG1595): FTUN_RS00880 (WP_227254695.1, 181 aa), FTUN_RS01390 (WP_171469138.1, 748 aa), FTUN_RS01500 (WP_171469156.1, 186 aa), FTUN_RS01615 (WP_171469178.1, 188 aa), FTUN_RS01845 (WP_171469221.1, 417 aa), FTUN_RS01865 (WP_171469225.1, 446 aa), FTUN_RS01870 (WP_171469226.1, 549 aa), FTUN_RS01895 (WP_171469229.1, 295 aa), FTUN_RS02085 (WP_171469263.1, 777 aa), FTUN_RS02185 (WP_171469282.1, 186 aa), FTUN_RS02475 (WP_171469330.1, 182 aa), FTUN_RS02995 (WP_171469421.1, 407 aa), FTUN_RS03510 (WP_171469507.1, 488 aa), FTUN_RS03680 (WP_171469536.1, 194 aa), FTUN_RS03725 (WP_171469545.1, 241 aa), FTUN_RS04940 (WP_171469766.1, 432 aa), FTUN_RS05175 (WP_171469810.1, 947 aa), FTUN_RS05695 (WP_171469901.1, 181 aa), FTUN_RS05905 (WP_171469938.1, 190 aa), FTUN_RS06425 (WP_171470024.1, 515 aa), FTUN_RS06430 (WP_171470025.1, 121 aa), FTUN_RS06435 (WP_171470026.1, 561 aa), FTUN_RS06940 (WP_171470120.1, 572 aa), FTUN_RS06950 (WP_171470122.1, 1164 aa), FTUN_RS07260 (WP_171470176.1, 515 aa), FTUN_RS07455 (WP_171470205.1, 210 aa), FTUN_RS07495 (WP_171470213.1, 189 aa), FTUN_RS08005 (WP_171470301.1, 76 aa), FTUN_RS08555 (WP_171470396.1, 173 aa), FTUN_RS08985 (WP_171470471.1, 523 aa), FTUN_RS09025 (WP_171470479.1, 232 aa), FTUN_RS09320 (WP_171470533.1, 190 aa), FTUN_RS09345 (WP_227254823.1, 104 aa), FTUN_RS09660 (WP_227254828.1, 203 aa), FTUN_RS10160 (WP_171470684.1, 183 aa), FTUN_RS10290 (WP_171470707.1, 194 aa), FTUN_RS10385 (WP_171470725.1, 941 aa), FTUN_RS10390 (WP_171470726.1, 935 aa), FTUN_RS10420 (WP_171470732.1, 188 aa), FTUN_RS10690 (WP_171470780.1, 205 aa), FTUN_RS10725 (WP_171470786.1, 254 aa), FTUN_RS10855 (WP_171470809.1, 205 aa), FTUN_RS10900 (WP_171470818.1, 212 aa), FTUN_RS10915 (WP_171470820.1, 199 aa), FTUN_RS10925 (WP_171470821.1, 192 aa), FTUN_RS11490 (WP_171470926.1, 205 aa), FTUN_RS12460 (WP_171471074.1, 830 aa), FTUN_RS12525 (WP_171471086.1, 1076 aa), FTUN_RS13090 (WP_171471176.1, 215 aa), FTUN_RS13360 (WP_171471225.1, 224 aa), FTUN_RS13935 (WP_171471329.1, 202 aa), FTUN_RS14045 (WP_171471349.1, 194 aa), FTUN_RS14145 (WP_171471366.1, 210 aa), FTUN_RS14850 (WP_171471489.1, 520 aa), FTUN_RS15075 (WP_171471529.1, 632 aa), FTUN_RS15080 (WP_171471530.1, 215 aa), FTUN_RS15150 (WP_171471543.1, 215 aa), FTUN_RS15360 (WP_171471570.1, 197 aa), FTUN_RS15540 (WP_171471600.1, 198 aa), FTUN_RS15650 (WP_171471622.1, 191 aa), FTUN_RS16110 (WP_171471709.1, 188 aa), FTUN_RS16590 (WP_171471795.1, 509 aa), FTUN_RS16820 (WP_171471834.1, 122 aa), FTUN_RS16910 (WP_171471850.1, 528 aa), FTUN_RS17020 (WP_171471871.1, 163 aa), FTUN_RS17140 (WP_171471895.1, 538 aa), FTUN_RS17425 (WP_171471944.1, 214 aa), FTUN_RS17740 (WP_227255035.1, 538 aa), FTUN_RS17840 (WP_171472019.1, 450 aa), FTUN_RS18235 (WP_171472089.1, 554 aa), FTUN_RS18545 (WP_171472146.1, 721 aa), FTUN_RS18605 (WP_171472157.1, 203 aa), FTUN_RS18655 (WP_171472163.1, 190 aa), FTUN_RS19040 (WP_171472224.1, 613 aa), FTUN_RS19230 (WP_171472261.1, 473 aa), FTUN_RS19235 (WP_171472262.1, 599 aa), FTUN_RS19750 (WP_171472353.1, 564 aa), FTUN_RS19850 (WP_171472372.1, 186 aa), FTUN_RS19910 (WP_171472382.1, 944 aa), FTUN_RS20470 (WP_171472483.1, 553 aa), FTUN_RS20520 (WP_171472490.1, 1253 aa), FTUN_RS20680 (WP_171472512.1, 213 aa), FTUN_RS20750 (WP_171472524.1, 617 aa), FTUN_RS20755 (WP_171472525.1, 636 aa), FTUN_RS21045 (WP_171472575.1, 1108 aa), FTUN_RS21055 (WP_171472577.1, 953 aa), FTUN_RS21060 (WP_171472578.1, 1111 aa), FTUN_RS21165 (WP_171472591.1, 198 aa), FTUN_RS22050 (WP_171472737.1, 188 aa), FTUN_RS22200 (WP_171472760.1, 631 aa), FTUN_RS22420 (WP_171472803.1, 1135 aa), FTUN_RS22510 (WP_171472816.1, 589 aa), FTUN_RS22735 (WP_171472856.1, 1161 aa), FTUN_RS23490 (WP_227255054.1, 980 aa), FTUN_RS23635 (WP_171473021.1, 371 aa), FTUN_RS23645 (WP_171473023.1, 180 aa), FTUN_RS23780 (WP_171473046.1, 213 aa), FTUN_RS24205 (WP_171473125.1, 164 aa), FTUN_RS24245 (WP_171473131.1, 310 aa), FTUN_RS24495 (WP_171473176.1, 130 aa), FTUN_RS24940 (WP_171473255.1, 187 aa), FTUN_RS24965 (WP_171473260.1, 476 aa), FTUN_RS25135 (WP_171473292.1, 200 aa), FTUN_RS25565 (WP_171473364.1, 580 aa), FTUN_RS25705 (WP_171473387.1, 534 aa), FTUN_RS25785 (WP_193376959.1, 200 aa), FTUN_RS25955 (WP_171473434.1, 284 aa), FTUN_RS25965 (WP_171473436.1, 637 aa), FTUN_RS26080 (WP_171473457.1, 620 aa), FTUN_RS26290 (WP_171473494.1, 196 aa), FTUN_RS26595 (WP_171473544.1, 158 aa), FTUN_RS26765 (WP_171473574.1, 205 aa), FTUN_RS26905 (WP_315854388.1, 192 aa), FTUN_RS27040 (WP_171473620.1, 192 aa), FTUN_RS27255 (WP_171473652.1, 237 aa), FTUN_RS27910 (WP_171473759.1, 130 aa), FTUN_RS27935 (WP_171473763.1, 505 aa), FTUN_RS28035 (WP_171473777.1, 635 aa), FTUN_RS28530 (WP_171473861.1, 339 aa), FTUN_RS28820 (WP_171473909.1, 593 aa), FTUN_RS29125 (WP_227254503.1, 221 aa), FTUN_RS29195 (WP_227254504.1, 215 aa), FTUN_RS29380 (WP_171474010.1, 687 aa), FTUN_RS29740 (WP_171474074.1, 184 aa), FTUN_RS29945 (WP_171474105.1, 1172 aa), FTUN_RS30335 (WP_171474175.1, 285 aa), FTUN_RS31310 (WP_171474347.1, 197 aa), FTUN_RS31395 (WP_227254541.1, 282 aa), FTUN_RS31470 (WP_171474374.1, 205 aa), FTUN_RS31560 (WP_227254543.1, 189 aa), FTUN_RS32015 (WP_227254553.1, 685 aa), FTUN_RS32225 (WP_171474512.1, 609 aa), FTUN_RS32250 (WP_171474516.1, 194 aa), FTUN_RS32255 (WP_171474517.1, 1076 aa), FTUN_RS33150 (WP_227254566.1, 199 aa), FTUN_RS33620 (WP_171474749.1, 543 aa), FTUN_RS33715 (WP_171474764.1, 171 aa), FTUN_RS33725 (WP_171474766.1, 357 aa), FTUN_RS33730 (WP_227254580.1, 825 aa), FTUN_RS33735 (WP_171474768.1, 129 aa), FTUN_RS33745 (WP_171474770.1, 943 aa), FTUN_RS33760 (WP_171474773.1, 199 aa), FTUN_RS33850 (WP_171474789.1, 914 aa), FTUN_RS33890 (WP_171474795.1, 902 aa), FTUN_RS34195 (WP_227254587.1, 204 aa), FTUN_RS34365 (WP_171474876.1, 1090 aa), FTUN_RS35265 (WP_171475029.1, 1177 aa), FTUN_RS35600 (WP_171475087.1, 829 aa), FTUN_RS35690 (WP_171475104.1, 471 aa), FTUN_RS35850 (WP_171475125.1, 696 aa), FTUN_RS36115 (WP_171475171.1, 192 aa), FTUN_RS36420 (WP_171475225.1, 681 aa), FTUN_RS36435 (WP_171475227.1, 1104 aa), FTUN_RS36720 (WP_171475276.1, 560 aa), FTUN_RS36930 (WP_227254633.1, 251 aa), FTUN_RS36960 (WP_171475321.1, 964 aa), FTUN_RS37025 (WP_171475333.1, 180 aa), FTUN_RS37090 (WP_171475346.1, 197 aa), FTUN_RS37270 (WP_171475377.1, 998 aa), FTUN_RS37685 (WP_171475452.1, 187 aa), FTUN_RS37710 (WP_171475457.1, 677 aa), FTUN_RS38040 (WP_171475513.1, 201 aa), FTUN_RS38510 (WP_171475598.1, 208 aa), FTUN_RS38775 (WP_315854399.1, 562 aa), FTUN_RS39010 (WP_171475690.1, 187 aa), FTUN_RS39125 (WP_171475709.1, 188 aa), FTUN_RS39950 (WP_171475855.1, 449 aa), FTUN_RS39960 (WP_171475857.1, 575 aa), FTUN_RS40050 (WP_171475875.1, 194 aa), FTUN_RS40835 (WP_227254868.1, 285 aa), FTUN_RS41630 (WP_227254546.1, 512 aa), FTUN_RS41995 (WP_261361898.1, 183 aa), FTUN_RS42020 (WP_171469546.1, 571 aa), FTUN_RS42150 (WP_261361926.1, 919 aa)
- RpoN, DNA-directed RNA polymerase specialized sigma subunit, sigma54 homolog (COG1508): FTUN_RS31815 (WP_227254550.1, 508 aa)
- FliA, DNA-directed RNA polymerase specialized sigma subunit (COG1191): FTUN_RS08620 (WP_171470409.1, 245 aa), FTUN_RS08955 (WP_227254817.1, 258 aa)
- RPC10, DNA-directed RNA polymerase, subunit RPC12/RpoP, contains C4-type Zn-finger (COG1996): FTUN_RS06775 (WP_171470091.1, 488 aa), FTUN_RS31195 (WP_193376969.1, 459 aa)
Not found in this genome: RpoE (COG3343), RpoEps (COG5503), RpoF (COG1460), RpoZ (COG1758), RPB5 (COG2012), RPB7 (COG1095), RPB9 (COG1594), RPB11 (COG1761)

Pathway or system: RNA polymerase.
